A KEGG organism pathway
Organism: Fibrella sp. ES10-3-2-2 (Prokaryotes > Bacteria > Bacteroidota > Fibrella)
Projected from a reference pathway through KEGG orthologs, so not all of it need apply to this organism.

Reaction sequence 1 (genes listed for only part of it)
1) Sulfate <=> Adenylyl sulfate. ATP + Sulfate <=> Diphosphate + Adenylyl sulfate (R00529, EC 2.7.7.4). Catalysed by sulfate adenylyltransferase subunit 1: A6C57_18795; sulfate adenylyltransferase subunit 2: A6C57_18800.
2) Adenylyl sulfate => 3'-Phosphoadenylyl sulfate. Reaction R00509. No gene is listed for this step.
3) 3'-Phosphoadenylyl sulfate => Sulfite. Thioredoxin + 3'-Phosphoadenylyl sulfate <=> Thioredoxin disulfide + Sulfite + Adenosine 3',5'-bisphosphate (R02021, EC 1.8.4.8). Catalysed by phosphoadenosine phosphosulfate reductase: A6C57_18805.
4) Sulfite <=> Hydrogen sulfide. Hydrogen sulfide + 6 Oxidized ferredoxin + 3 H2O <=> Sulfite + 6 Reduced ferredoxin + 6 H+ (R00859, EC 1.8.7.1). Catalysed by sulfite reductase (ferredoxin): A6C57_18770.

Further reactions
Thiosulfate => Sulfate. Thiosulfate + 5 H2O + 8 Ferricytochrome c <=> 2 Sulfate + 8 Ferrocytochrome c + 10 H+ (R10151). Catalysed by sulfane dehydrogenase subunit SoxC: A6C57_13695; S-disulfanyl-L-cysteine oxidoreductase SoxD: A6C57_13700.
3'-Phosphoadenylyl sulfate => Adenylyl sulfate. 3'-Phosphoadenylyl sulfate + H2O <=> Adenylyl sulfate + Orthophosphate (R00508, EC 3.1.3.7). Catalysed by bifunctional oligoribonuclease and PAP phosphatase NrnA: A6C57_13365.
Sulfite => Sulfate. Sulfite + Oxygen + H2O <=> Sulfate + Hydrogen peroxide (R00533, EC 1.8.3.1). Catalysed by sulfite oxidase: A6C57_04910.
Alkanesulfonate => Sulfite. Alkanesulfonate + Reduced FMN + Oxygen <=> Aldehyde + FMN + Sulfite + H2O (R07210, EC 1.14.14.5). Catalysed by alkanesulfonate monooxygenase: A6C57_13630.
Methanesulfonic acid => Sulfite. Methanesulfonic acid + Reduced FMN + Oxygen <=> FMN + Sulfite + H2O + Formaldehyde (R10206, EC 1.14.14.34, 1.14.14.5). Catalysed by alkanesulfonate monooxygenase: A6C57_13630.

Other genes on the map
A6C57_03385: cytochrome

The pathway described above: Sulfur metabolism - Fibrella sp. ES10-3-2-2
KEGG pathway fib00920
Class: Metabolism > Energy metabolism
